Pinene, camphor and geraniol degradation - Hymenobacter cellulosivorans
KEGG pathway hcf00907
Organism: Hymenobacter cellulosivorans (Prokaryotes > Bacteria > Bacteroidota > Hymenobacter)
The steps and any description are KEGG's general ones. This genome's genes are matched to them by orthology.
Only part of this genome's gene assignments is listed here.
Class: Metabolism > Metabolism of terpenoids and polyketides

[Reactions]
- 3-Hydroxy-3-(4-methylpent-3-en-1-yl)glutaryl-CoA => 7-Methyl-3-oxo-6-octenoyl-CoA. 3-Hydroxy-3-(4-methylpent-3-en-1-yl)glutaryl-CoA <=> 7-Methyl-3-oxo-6-octenoyl-CoA + Acetate (R08090, EC 4.1.3.4). Catalysed by hydroxymethylglutaryl-CoA lyase: MUN80_17150.
- 7-Methyl-3-oxo-6-octenoyl-CoA => 5-Methylhex-4-enoyl-CoA. 7-Methyl-3-oxo-6-octenoyl-CoA + CoA <=> 5-Methylhex-4-enoyl-CoA + Acetyl-CoA (R08091, EC 2.3.1.16). Catalysed by acetyl-CoA acyltransferase: MUN80_07350.
- 5-Methyl-3-oxo-4-hexenoyl-CoA => 3-Methylcrotonyl-CoA. 5-Methyl-3-oxo-4-hexenoyl-CoA + CoA <=> 3-Methylcrotonyl-CoA + Acetyl-CoA (R08095, EC 2.3.1.16). Catalysed by acetyl-CoA acyltransferase: MUN80_07350.
